Organism: Nocardia cerradoensis. Proteins placed by automatic annotation (unreviewed entries).

Other members. Genes: pgsA2 (B7C42_00807, A0A231HFM6)

Pathway: phospholipid metabolism (lipid metabolism) in Nocardia cerradoensis.
